Pathway: Arachidonic acid metabolism - Shewanella glacialimarina
KEGG pathway sgla00590
Organism: Shewanella glacialimarina (Prokaryotes > Bacteria > other Gammaproteobacteria > Shewanella)
Projected from a reference pathway through KEGG orthologs, so not all of it need apply to this organism.
Class: Metabolism > Lipid metabolism

Reactions:
Phosphatidylcholine <=> Arachidonate. Phosphatidylcholine + H2O <=> 1-Acyl-sn-glycero-3-phosphocholine + Arachidonate (R01317, EC 3.1.1.4). Catalysed by phospholipase A1/A2: FJ709_03415.
Leukotriene A4 => Leukotriene B4. Leukotriene A4 + H2O <=> Leukotriene B4 (R03057, EC 3.3.2.6). Catalysed by leukotriene-A4 hydrolase: FJ709_12665.

Compounds on the reference map, across all species:
Phosphatidylcholine; Arachidonate; Prostaglandin H2; Prostaglandin E2; Prostaglandin F2alpha; Prostaglandin D2; Leukotriene A4; Prostaglandin I2; Leukotriene B4; Leukotriene C4; Thromboxane A2; 20-Hydroxyleukotriene E4; 15-OxoETE; (5Z)-11alpha-Hydroxy-9,15-dioxoprostanoate; (5Z,13E)-11alpha-Hydroxy-9,15-dioxoprost-5,13-dienoate; (15S)-15-Hydroxy-5,8,11-cis-13-trans-eicosatetraenoate; (5Z,13E)-9alpha-Hydroxy-11,15-dioxoprosta-5,13-dienoate; 5(S)-HETE; 8(R)-HPETE; (5Z,13E)-6,9alpha-Epoxy-11alpha-hydroxy-15-oxoprosta-5,13-dienoate; 20-OH-Leukotriene B4; 5(S)-HPETE; 12-Keto-leukotriene B4; 20-COOH-Leukotriene B4; Leukotriene D4; Leukotriene E4; Prostaglandin A2; Prostaglandin B2; Prostaglandin C2; Prostaglandin G2; Prostaglandin J2; Delta-12-Prostaglandin J2; 11-epi-Prostaglandin F2alpha; 15-Keto-prostaglandin F2alpha; 6-Keto-prostaglandin F1alpha; 6-Keto-prostaglandin E1; Thromboxane B2; 11-Dehydro-thromboxane B2; 12(S)-HPETE; 15(S)-HPETE; Lipoxin A4; Lipoxin B4; Leukotriene F4; 9,11,15-Trihydroxy-prosta-5,13-dien-1-oic acid; 15-Deoxy-Delta12,14-PGJ2; 5-OxoETE; 20-HETE; 19(S)-HETE; 5,6-EET; 8,9-EET; 11,12-EET; 14,15-EET; 5,6-DHET; 8,9-DHET; 11,12-DHET; 14,15-DHET; 8(S)-HETE; 12(S)-HETE; 16(R)-HETE; 9(S)-HETE; 11(R)-HETE; 15H-11,12-EETA; 11,12,15-THETA; 2,3-Dinor-8-iso prostaglandin F2alpha; 2,3-Dinor-8-iso prostaglandin F1alpha; 12-OxoETE; Hepoxilin A3; Trioxilin A3; Hepoxilin B3; Trioxilin B3; 12(R)-HPETE; 11H-14,15-EETA; 11,14,15-THETA; 5,6-Epoxytetraene; 11(R)-HPETE; 9(S)-HPETE; 12(R)-HETE; 8(S)-HPETE; 8(R)-HETE
